A KEGG organism pathway
Organism: Lederbergia lenta (Prokaryotes > Bacteria > Bacilli > Lederbergia)
Projected from a reference pathway through KEGG orthologs, so not all of it need apply to this organism.

## Reactions
* Xylitol <=> D-Xylulose. Xylitol + NAD+ <=> D-Xylulose + NADH + H+ (R01896, EC 1.1.1.14). Catalysed by L-iditol 2-dehydrogenase: gutB_2 (NCTC4824_01470).
* D-Xylulose <=> D-Xylulose 5-phosphate. ATP + D-Xylulose <=> ADP + D-Xylulose 5-phosphate (R01639, EC 2.7.1.17). Catalysed by xylulokinase: xylB_2 (NCTC4824_03593).
* D-Glucose 1-phosphate => UDP-glucose. UTP + D-Glucose 1-phosphate <=> Diphosphate + UDP-glucose (R00289, EC 2.7.7.9). Catalysed by UTP--glucose-1-phosphate uridylyltransferase: gtaB (NCTC4824_01824).
* D-Glucuronate <=> D-Fructuronate (R01482, EC 5.3.1.12). Catalysed by glucuronate isomerase: uxaC (NCTC4824_00374).
* D-Mannonate <=> 2-Dehydro-3-deoxy-D-gluconate. D-Mannonate <=> 2-Dehydro-3-deoxy-D-gluconate + H2O (R05606, EC 4.2.1.8). Catalysed by mannonate dehydratase: uxuA (NCTC4824_01180).
* D-Galacturonate <=> D-Tagaturonate (R01983, EC 5.3.1.12). Catalysed by glucuronate isomerase: uxaC.
* D-Altronate => 2-Dehydro-3-deoxy-D-gluconate. D-Altronate <=> 2-Dehydro-3-deoxy-D-gluconate + H2O (R01540, EC 4.2.1.7). Catalysed by altronate dehydratase large subunit: garD_1 (NCTC4824_00690), garD_2 (NCTC4824_01152).
* L-Xylulose <=> L-Xylulose 1-phosphate. ATP + L-Xylulose <=> ADP + L-Xylulose 1-phosphate (R01902, EC 2.7.1.5). Catalysed by rhamnulokinase: rhaB (NCTC4824_04268).
* 2,5-Dioxopentanoate => 2-Oxoglutarate. 2,5-Dioxopentanoate + NAD+ + H2O <=> 2-Oxoglutarate + NADH + H+ (R11768, EC 1.2.1.-). Catalysed by alpha-ketoglutaric semialdehyde dehydrogenase: aldHT (NCTC4824_00340).
* D-Xylose <=> D-Xylulose (R01432, EC 5.3.1.5). Catalysed by xylose isomerase: xylA (NCTC4824_03594).
* 5-Dehydro-4-deoxy-D-glucuronate <=> (4S)-4,6-Dihydroxy-2,5-dioxohexanoate (R04383, EC 5.3.1.17). Catalysed by 4-deoxy-L-threo-5-hexosulose-uronate ketol-isomerase: kduI_1 (NCTC4824_02952).
* 2-Dehydro-3-deoxy-D-gluconate <=> (4S)-4,6-Dihydroxy-2,5-dioxohexanoate. 2-Dehydro-3-deoxy-D-gluconate + NAD+ <=> (4S)-4,6-Dihydroxy-2,5-dioxohexanoate + NADH + H+ (R01542, EC 1.1.1.127). Catalysed by 2-dehydro-3-deoxy-D-gluconate 5-dehydrogenase: kduD_1 (NCTC4824_02950).
* D-Tagaturonate <=> D-Fructuronate (R11624, EC 5.1.2.7). Catalysed by tagaturonate epimerase: NCTC4824_02948.
* D-Ribulose 5-phosphate <=> D-Xylulose 5-phosphate (R01529, EC 5.1.3.1). Catalysed by ribulose-phosphate 3-epimerase: rpe (NCTC4824_02709).
* D-Ribulose <=> D-Ribulose 5-phosphate. ATP + D-Ribulose <=> ADP + D-Ribulose 5-phosphate (R01526, EC 2.7.1.16). Catalysed by L-ribulokinase: araB (NCTC4824_03647).
* L-Arabinose <=> L-Ribulose (R01761, EC 5.3.1.4). Catalysed by L-arabinose isomerase: araA (NCTC4824_03645).
* L-Ribulose <=> L-Ribulose 5-phosphate. ATP + L-Ribulose <=> ADP + L-Ribulose 5-phosphate (R02439, EC 2.7.1.16). Catalysed by L-ribulokinase: araB.
* L-Ribulose 5-phosphate <=> L-Xylulose 5-phosphate (R03244, EC 5.1.3.22). Catalysed by L-ribulose-5-phosphate 3-epimerase: ulaE (NCTC4824_01065).
* L-Ribulose 5-phosphate <=> D-Xylulose 5-phosphate (R05850, EC 5.1.3.4). Catalysed by L-ribulose-5-phosphate 4-epimerase: ulaF (NCTC4824_03646).
* D-Ribitol 5-phosphate <=> CDP-ribitol. CTP + D-Ribitol 5-phosphate <=> Diphosphate + CDP-ribitol (R02921, EC 2.7.7.40). Catalysed by D-ribitol-5-phosphate cytidylyltransferase: ispD_2 (NCTC4824_03824).

The pathway described above: Pentose and glucuronate interconversions - Lederbergia lenta
KEGG pathway blen00040
Class: Metabolism > Carbohydrate metabolism
